# Valine, leucine and isoleucine biosynthesis - Sinomonas atrocyanea
KEGG pathway satk00290
Organism: Sinomonas atrocyanea (Prokaryotes > Bacteria > Actinomycetota > Sinomonas)
Genes are placed on KEGG's reference pathway by orthology. The organism may not use every step.
Class: Metabolism > Amino acid metabolism

Valine/isoleucine biosynthesis, pyruvate => valine / 2-oxobutanoate => isoleucine (module M00019, complete in this genome)
(1) Pyruvate => (S)-2-Acetolactate. (S)-2-Acetolactate + CO2 <=> 2 Pyruvate (R00226, EC 2.2.1.6). Catalysed by acetolactate synthase I/II/III large subunit: SA2016_0648, SA2016_1173, SA2016_2440; acetolactate synthase I/III small subunit: SA2016_2439.
(2) (S)-2-Acetolactate <=> 3-Hydroxy-3-methyl-2-oxobutanoic acid (R05071, EC 1.1.1.86). Catalysed by ketol-acid reductoisomerase: SA2016_2438.
(3) 3-Hydroxy-3-methyl-2-oxobutanoic acid <=> (R)-2,3-Dihydroxy-3-methylbutanoate. (R)-2,3-Dihydroxy-3-methylbutanoate + NADP+ <=> 3-Hydroxy-3-methyl-2-oxobutanoic acid + NADPH + H+ (R04440, EC 1.1.1.86). Catalysed by ketol-acid reductoisomerase: SA2016_2438.
- Alternative to steps 2-3: (S)-2-Acetolactate => (R)-2,3-Dihydroxy-3-methylbutanoate. (R)-2,3-Dihydroxy-3-methylbutanoate + NADP+ <=> (S)-2-Acetolactate + NADPH + H+ (R04439, EC 1.1.1.86). Catalysed by ketol-acid reductoisomerase: SA2016_2438.
(4) (R)-2,3-Dihydroxy-3-methylbutanoate => 3-Methyl-2-oxobutanoic acid. (R)-2,3-Dihydroxy-3-methylbutanoate <=> 3-Methyl-2-oxobutanoic acid + H2O (R04441, EC 4.2.1.9). Catalysed by dihydroxy-acid dehydratase: SA2016_2442, SA2016_3870.
(5) 3-Methyl-2-oxobutanoic acid => L-Valine. L-Valine + 2-Oxoglutarate <=> 3-Methyl-2-oxobutanoic acid + L-Glutamate (R01214, EC 2.6.1.42). Catalysed by branched-chain amino acid aminotransferase: SA2016_2431, SA2016_3821.
(6) New starting compound: 2-Oxobutanoate => (S)-2-Aceto-2-hydroxybutanoate. Pyruvate + 2-Oxobutanoate <=> (S)-2-Aceto-2-hydroxybutanoate + CO2 (R08648, EC 2.2.1.6). Catalysed by acetolactate synthase I/II/III large subunit: SA2016_0648, SA2016_1173, SA2016_2440; acetolactate synthase I/III small subunit: SA2016_2439.
(7) (S)-2-Aceto-2-hydroxybutanoate <=> (R)-3-Hydroxy-3-methyl-2-oxopentanoate (R05069, EC 1.1.1.86). Catalysed by ketol-acid reductoisomerase: SA2016_2438.
(8) (R)-3-Hydroxy-3-methyl-2-oxopentanoate <=> (R)-2,3-Dihydroxy-3-methylpentanoate. (R)-2,3-Dihydroxy-3-methylpentanoate + NADP+ <=> (R)-3-Hydroxy-3-methyl-2-oxopentanoate + NADPH + H+ (R05068, EC 1.1.1.86). Catalysed by ketol-acid reductoisomerase: SA2016_2438.
(9) (R)-2,3-Dihydroxy-3-methylpentanoate => (S)-3-Methyl-2-oxopentanoic acid. (R)-2,3-Dihydroxy-3-methylpentanoate <=> (S)-3-Methyl-2-oxopentanoic acid + H2O (R05070, EC 4.2.1.9). Catalysed by dihydroxy-acid dehydratase: SA2016_2442, SA2016_3870.
(10) (S)-3-Methyl-2-oxopentanoic acid => L-Isoleucine. L-Isoleucine + 2-Oxoglutarate <=> (S)-3-Methyl-2-oxopentanoic acid + L-Glutamate (R02199, EC 2.6.1.42). Catalysed by branched-chain amino acid aminotransferase: SA2016_2431, SA2016_3821.

Leucine biosynthesis, 2-oxoisovalerate => 2-oxoisocaproate (module M00432, complete in this genome)
(1) 3-Methyl-2-oxobutanoic acid + Acetyl-CoA => alpha-Isopropylmalate. alpha-Isopropylmalate + CoA <=> Acetyl-CoA + 3-Methyl-2-oxobutanoic acid + H2O (R01213, EC 2.3.3.13). Catalysed by 2-isopropylmalate synthase: SA2016_2090.
(2) alpha-Isopropylmalate <=> (2R,3S)-3-Isopropylmalate. alpha-Isopropylmalate <=> 2-Isopropylmaleate + H2O (R03968, EC 4.2.1.33). Catalysed by 3-isopropylmalate/(R)-2-methylmalate dehydratase large subunit: SA2016_2424; 3-isopropylmalate/(R)-2-methylmalate dehydratase small subunit: SA2016_2423. Then: (2R,3S)-3-Isopropylmalate <=> 2-Isopropylmaleate + H2O (R04001, EC 4.2.1.33). Catalysed by 3-isopropylmalate/(R)-2-methylmalate dehydratase large subunit: SA2016_2424; 3-isopropylmalate/(R)-2-methylmalate dehydratase small subunit: SA2016_2423.
(3) (2R,3S)-3-Isopropylmalate => 4-Methyl-2-oxopentanoate. (2R,3S)-3-Isopropylmalate + NAD+ <=> (2S)-2-Isopropyl-3-oxosuccinate + NADH + H+ (R04426, EC 1.1.1.85). Catalysed by 3-isopropylmalate dehydrogenase: SA2016_2432. Then: 4-Methyl-2-oxopentanoate + CO2 <=> (2S)-2-Isopropyl-3-oxosuccinate (R01652). Non-enzymatic.

Isoleucine biosynthesis, pyruvate => 2-oxobutanoate (module M00535, partly present)
(1) Pyruvate => (R)-2-Methylmalate. Reaction R07399. No gene is listed for this step.
(2) (R)-2-Methylmalate => 2-Methylmaleate. (R)-2-Methylmalate <=> 2-Methylmaleate + H2O (R03896, EC 4.2.1.35). Catalysed by 3-isopropylmalate/(R)-2-methylmalate dehydratase large subunit: SA2016_2424; 3-isopropylmalate/(R)-2-methylmalate dehydratase small subunit: SA2016_2423.
(3) 2-Methylmaleate => D-erythro-3-Methylmalate. 2-Methylmaleate + H2O <=> D-erythro-3-Methylmalate (R03898, EC 4.2.1.35). Catalysed by 3-isopropylmalate/(R)-2-methylmalate dehydratase large subunit: SA2016_2424; 3-isopropylmalate/(R)-2-methylmalate dehydratase small subunit: SA2016_2423.
(4) D-erythro-3-Methylmalate => 2-Oxobutanoate. 2-Oxobutanoate + CO2 + NADH + H+ <=> D-erythro-3-Methylmalate + NAD+ (R00994, EC 1.1.1.85). Catalysed by 3-isopropylmalate dehydrogenase: SA2016_2432.

Further reactions
- L-Threonine => 2-Oxobutanoate. L-Threonine <=> 2-Oxobutanoate + Ammonia (R00996, EC 4.3.1.19). Catalysed by threonine dehydratase: SA2016_1413.
- 3-Methyl-2-oxobutanoic acid <=> L-Valine. L-Valine + Pyruvate <=> 3-Methyl-2-oxobutanoic acid + L-Alanine (R01215, EC 2.6.1.66). Catalysed by alanine-synthesizing transaminase: SA2016_2763.
- L-Leucine <=> 4-Methyl-2-oxopentanoate. L-Leucine + 2-Oxoglutarate <=> 4-Methyl-2-oxopentanoate + L-Glutamate (R01090, EC 2.6.1.42). Catalysed by branched-chain amino acid aminotransferase: SA2016_2431, SA2016_3821.

Compounds on the reference map, across all species
Pyruvate; Acetyl-CoA; 2-Oxobutanoate; L-Leucine; 3-Methyl-2-oxobutanoic acid; L-Valine; L-Threonine; 4-Methyl-2-oxopentanoate; L-Isoleucine; (S)-3-Methyl-2-oxopentanoic acid; 2-Methylmaleate; alpha-Isopropylmalate; (R)-2-Methylmalate; 2-Isopropylmaleate; 3-Hydroxy-3-methyl-2-oxobutanoic acid; (2S)-2-Isopropyl-3-oxosuccinate; (R)-2,3-Dihydroxy-3-methylbutanoate; (2R,3S)-3-Isopropylmalate; (S)-2-Aceto-2-hydroxybutanoate; (R)-2,3-Dihydroxy-3-methylpentanoate; (S)-2-Acetolactate; D-erythro-3-Methylmalate; (R)-3-Hydroxy-3-methyl-2-oxopentanoate

Modules complete in this genome
- Valine/isoleucine biosynthesis, pyruvate => valine / 2-oxobutanoate => isoleucine (M00019)
- Isoleucine biosynthesis, threonine => 2-oxobutanoate => isoleucine (M00570)
- Leucine biosynthesis, 2-oxoisovalerate => 2-oxoisocaproate (M00432)

Related pathways
- Glycine, serine and threonine metabolism; Valine, leucine and isoleucine degradation; Pyruvate metabolism
